Coenzyme A biosynthesis in Lachnoanaerobaculum saburreum F0468

Class: Cofactor biosynthesis. Proteins placed by automatic annotation (unreviewed entries).

Sub-pathway: CoA from (R)-pantothenate
Step 1 of 5: pantothenate kinase (EC 2.7.1.33). Genes: coaX (HMPREF9970_1786, I0RBX4)
  (R)-pantothenate + ATP = (R)-4'-phosphopantothenate + ADP + H(+) [RHEA:16373]
Step 3 of 5: phosphopantothenoylcysteine decarboxylase (EC 4.1.1.36); phosphopantothenate--cysteine ligase (CTP) (EC 6.3.2.5). Genes: coaBC (HMPREF9970_1787, I0RBW3)
  N-[(R)-4-phosphopantothenoyl]-L-cysteine + H(+) = (R)-4'-phosphopantetheine + CO2 [RHEA:16793]
  (R)-4'-phosphopantothenate + L-cysteine + CTP = N-[(R)-4-phosphopantothenoyl]-L-cysteine + CMP + diphosphate + H(+) [RHEA:19397]
Step 4 of 5: pantetheine-phosphate adenylyltransferase (EC 2.7.7.3). Genes: coaD (HMPREF9970_0694, I0R897)
  (R)-4'-phosphopantetheine + ATP + H(+) = 3'-dephospho-CoA + diphosphate [RHEA:19801]
Step 5 of 5: dephospho-CoA kinase (EC 2.7.1.24). Genes: coaE (HMPREF9970_2819, I0R3U8)
  3'-dephospho-CoA + ATP = ADP + CoA + H(+) [RHEA:18245]
